Organism: Naumannella halotolerans. Proteins placed by automatic annotation (unreviewed entries).

Sub-pathway: acetyl-CoA from acetate
Step 1 of 2: acetate kinase (EC 2.7.2.1). Genes: ackA (CLV29_1715, A0A4R7JBL6)
  acetate + ATP = acetyl phosphate + ADP [RHEA:11352]
Step 2 of 2: phosphate acetyltransferase (EC 2.3.1.8). Genes: CLV29_1716 (A0A4V3ENK5)
  acetyl-CoA + phosphate = acetyl phosphate + CoA [RHEA:19521]

Pathway: acetyl-CoA biosynthesis (metabolic intermediate biosynthesis) in Naumannella halotolerans.
